Pathway: Carbon fixation in photosynthetic organisms - Spironucleus salmonicida
KEGG pathway ssao00710
Organism: Spironucleus salmonicida (Eukaryotes > Protists > Metamonada > Diplomonads)
The steps and any description are KEGG's general ones. This genome's genes are matched to them by orthology.
Only part of this genome's gene assignments is listed here.
Class: Metabolism > Energy metabolism

[Reductive pentose phosphate cycle (Calvin cycle) (module M00165, partly present)]
1. CO2 + D-Ribulose 1,5-bisphosphate => 3-Phospho-D-glycerate. Reaction R00024.
2. 3-Phospho-D-glycerate => 3-Phospho-D-glyceroyl phosphate. ATP + 3-Phospho-D-glycerate <=> ADP + 3-Phospho-D-glyceroyl phosphate (R01512, EC 2.7.2.3). Catalysed by phosphoglycerate kinase: SS50377_22866 (94296889).
3. 3-Phospho-D-glyceroyl phosphate => D-Glyceraldehyde 3-phosphate. D-Glyceraldehyde 3-phosphate + Orthophosphate + NAD+ <=> 3-Phospho-D-glyceroyl phosphate + NADH + H+ (R01061, EC 1.2.1.12). Catalysed by glyceraldehyde 3-phosphate dehydrogenase (phosphorylating): SS50377_27628 (94301651), SS50377_27634 (94301657).
4. D-Glyceraldehyde 3-phosphate <=> Glycerone phosphate (R01015, EC 5.3.1.1). Catalysed by triosephosphate isomerase (TIM): SS50377_25595 (94299618).
5. D-Glyceraldehyde 3-phosphate + Glycerone phosphate => D-Fructose 1,6-bisphosphate. D-Fructose 1,6-bisphosphate <=> Glycerone phosphate + D-Glyceraldehyde 3-phosphate (R01068, EC 4.1.2.13). Catalysed by fructose-bisphosphate aldolase, class II: SS50377_26785 (94300808).
6. D-Fructose 1,6-bisphosphate => D-Fructose 6-phosphate. Reaction R00762.
7. D-Fructose 6-phosphate + D-Glyceraldehyde 3-phosphate <=> D-Erythrose 4-phosphate + D-Xylulose 5-phosphate (R01067, EC 2.2.1.1). Catalysed by transketolase: SS50377_23723 (94297746).
8. D-Erythrose 4-phosphate + Glycerone phosphate => Sedoheptulose 1,7-bisphosphate. Sedoheptulose 1,7-bisphosphate <=> Glycerone phosphate + D-Erythrose 4-phosphate (R01829, EC 4.1.2.13). Catalysed by fructose-bisphosphate aldolase, class II: SS50377_26785.
9. From the product of step 7: D-Erythrose 4-phosphate + D-Fructose 6-phosphate => Sedoheptulose 7-phosphate + D-Glyceraldehyde 3-phosphate. Reaction R08575.
10. From the product of step 8: Sedoheptulose 1,7-bisphosphate => Sedoheptulose 7-phosphate. Reaction R01845.
11. Sedoheptulose 7-phosphate + D-Glyceraldehyde 3-phosphate <=> D-Ribose 5-phosphate + D-Xylulose 5-phosphate (R01641, EC 2.2.1.1). Catalysed by transketolase: SS50377_23723.
12. D-Ribose 5-phosphate <=> D-Ribulose 5-phosphate (R01056, EC 5.3.1.6). Catalysed by ribose 5-phosphate isomerase B: SS50377_21079 (94295102).
13. From the product of step 11: D-Xylulose 5-phosphate => D-Ribulose 5-phosphate. D-Ribulose 5-phosphate <=> D-Xylulose 5-phosphate (R01529, EC 5.1.3.1). Catalysed by ribulose-phosphate 3-epimerase: SS50377_24284 (94298307).
14. D-Ribulose 5-phosphate => D-Ribulose 1,5-bisphosphate. Reaction R01523.

[Further reactions]
- Oxaloacetate <=> L-Aspartate. L-Aspartate + 2-Oxoglutarate <=> Oxaloacetate + L-Glutamate (R00355, EC 2.6.1.1). Catalysed by aspartate aminotransferase, mitochondrial: SS50377_21152 (94295175), SS50377_25037 (94299060).
- Oxaloacetate => (S)-Malate. (S)-Malate + NAD+ <=> Oxaloacetate + NADH + H+ (R00342, EC 1.1.1.37). Catalysed by malate dehydrogenase: SS50377_21869 (94295892), SS50377_21895 (94295918).
- Pyruvate <=> L-Alanine. L-Alanine + 2-Oxoglutarate <=> Pyruvate + L-Glutamate (R00258, EC 2.6.1.2). Catalysed by alanine transaminase: SS50377_26101 (94300124), SS50377_26137 (94300160), SS50377_26463 (94300486).
